phaeogem Chordaria linearis: glycolysis IV (plant cytosol)
Organism: Chordaria linearis
9 reactions and 54 genes.

1. 6-phosphofructokinase (pyrophosphate)
   β-D-fructofuranose 6-phosphate + diphosphate <-> H+ + phosphate + β-D-fructofuranose 1,6-bisphosphate  (cytosol)
   Genes: C_linearis_contig8_15524_1

2. 1,6-Diphosphofructose aldolase
   β-D-fructofuranose 1,6-bisphosphate <-> D-glyceraldehyde 3-phosphate + glycerone phosphate  (cytosol)
   Genes: (C_linearis_contig59_12941_1) or (C_linearis_contig19_4463_1) or (C_linearis_contig14_2883_1) or (C_linearis_contig24_6160_1) or (C_linearis_contig23_5938_1) or (C_linearis_contig13_2305_1) or (C_linearis_contig42_10508_1) or (C_linearis_contig51_12003_1) or (C_linearis_contig20_5055_1)

3. D-Glyceraldehyde-3-phosphate ketol-isomerase
   D-glyceraldehyde 3-phosphate <-> glycerone phosphate  (cytosol)
   Genes: (C_linearis_contig106_990_1) or (C_linearis_contig66_13932_1) or (C_linearis_contig67_14014_1) or (C_linearis_contig13_2517_1 and C_linearis_contig22_5732_1) or (C_linearis_contig3_7616_1 and C_linearis_contig21_5452_1) or (C_linearis_contig106_991_1)

4. D-Glyceraldehyde-3-phosphate:NAD+ oxidoreductase(phosphorylating)
   D-glyceraldehyde 3-phosphate + phosphate + NAD+ <-> H+ + 3-phospho-D-glyceroyl phosphate + NADH  (cytosol)
   Genes: (C_linearis_contig2_4982_1) or (C_linearis_contig21_5318_1) or (C_linearis_contig117_1703_1) or (C_linearis_contig15_3184_1) or (C_linearis_contig67_14014_1) or (C_linearis_contig90_16784_1) or (C_linearis_contig15_3185_1)

5. ATP:3-phospho-D-glycerate 1-phosphotransferase
   3-phospho-D-glycerate + ATP <-> 3-phospho-D-glyceroyl phosphate + ADP  (cytosol)
   Genes: (C_linearis_contig9_16535_1) or (C_linearis_contig22_5732_1) or (C_linearis_contig13_2325_1) or (C_linearis_contig42_10473_1) or (C_linearis_contig13_2517_1) or (C_linearis_contig21_5452_1) or (C_linearis_contig11_1207_1) or (C_linearis_contig38_9527_1) or (C_linearis_contig13_2517_1 and C_linearis_contig22_5732_1) or (C_linearis_contig3_7616_1 and C_linearis_contig21_5452_1) or (C_linearis_contig3_7616_1)

6. 2-Phospho-D-glycerate hydro-lyase
   2-phospho-D-glycerate <-> phosphoenolpyruvate + H2O  (cytosol)
   Genes: (C_linearis_contig8_15537_1) or (C_linearis_contig4_9927_1) or (C_linearis_contig3_7690_1)

7. ATP:pyruvate O2-phosphotransferase
   H+ + phosphoenolpyruvate + ADP -> pyruvate + ATP  (cytosol)
   Genes: (C_linearis_contig4_9926_1) or (C_linearis_contig80_15888_1) or (C_linearis_contig28_7069_1) or (C_linearis_contig15_3370_1) or (C_linearis_contig28_7070_1)

8. 2-Phospho-D-glycerate 2,3-phosphomutase
   2-phospho-D-glycerate <-> 3-phospho-D-glycerate  (cytosol)
   Genes: (C_linearis_contig54_12382_1) or (C_linearis_contig63_13582_1) or (C_linearis_contig20_5088_1) or (C_linearis_contig16_3623_1) or (C_linearis_contig24_6142_1) or (C_linearis_contig26_6646_1) or (C_linearis_contig1_301_1) or (C_linearis_contig114_1610_1) or (C_linearis_contig10_484_1) or (C_linearis_contig54_12383_1) or (C_linearis_contig107_1011_1) or (C_linearis_contig13_2477_1)

9. 6-phosphofructokinase
   ATP + β-D-fructofuranose 6-phosphate -> H+ + ADP + β-D-fructofuranose 1,6-bisphosphate  (cytosol)
   Genes: (C_linearis_contig15_3380_1) or (C_linearis_contig15_3381_1) or (C_linearis_contig13_2233_1) or (C_linearis_contig47_11095_1) or (C_linearis_contig8_15524_1) or (C_linearis_contig31_8423_1)

Genes: C_linearis_contig8_15524_1, C_linearis_contig8_15537_1, C_linearis_contig4_9927_1, C_linearis_contig3_7690_1, C_linearis_contig54_12382_1, C_linearis_contig63_13582_1, C_linearis_contig20_5088_1, C_linearis_contig16_3623_1, C_linearis_contig24_6142_1, C_linearis_contig26_6646_1, C_linearis_contig1_301_1, C_linearis_contig114_1610_1, C_linearis_contig10_484_1, C_linearis_contig54_12383_1, C_linearis_contig107_1011_1, C_linearis_contig13_2477_1, C_linearis_contig15_3380_1, C_linearis_contig15_3381_1, C_linearis_contig13_2233_1, C_linearis_contig47_11095_1, C_linearis_contig31_8423_1, C_linearis_contig59_12941_1, C_linearis_contig19_4463_1, C_linearis_contig14_2883_1, C_linearis_contig24_6160_1, C_linearis_contig23_5938_1, C_linearis_contig13_2305_1, C_linearis_contig42_10508_1, C_linearis_contig51_12003_1, C_linearis_contig20_5055_1, C_linearis_contig2_4982_1, C_linearis_contig21_5318_1, C_linearis_contig117_1703_1, C_linearis_contig15_3184_1, C_linearis_contig67_14014_1, C_linearis_contig90_16784_1, C_linearis_contig15_3185_1, C_linearis_contig4_9926_1, C_linearis_contig80_15888_1, C_linearis_contig28_7069_1, C_linearis_contig15_3370_1, C_linearis_contig28_7070_1, C_linearis_contig9_16535_1, C_linearis_contig22_5732_1, C_linearis_contig13_2325_1, C_linearis_contig42_10473_1, C_linearis_contig13_2517_1, C_linearis_contig21_5452_1, C_linearis_contig11_1207_1, C_linearis_contig38_9527_1, C_linearis_contig3_7616_1, C_linearis_contig106_990_1, C_linearis_contig66_13932_1, C_linearis_contig106_991_1